# Lipid metabolism > phytosterol biosynthesis > phytosterol homeostasis > regulatory protein (HISE1)

Organism: Setaria italica
Source: MapMan bin assignment (PLAZA 5.0)

Genes assigned to this bin (1):
- Seita.9G149100

Identifier: 5.5.5.1
Parent bin: Lipid metabolism > phytosterol biosynthesis > phytosterol homeostasis
